A KEGG organism pathway
Organism: Desmodus rotundus (common vampire bat) (Eukaryotes > Animals > Mammals > Chiroptera)
Projected from a reference pathway through KEGG orthologs, so not all of it need apply to this organism.

[Interactions and regulation (reference wiring, genes placed by orthology)]
- 112301713 [OLFR]/112303223 [OLFR] activates GNAL group (GNAL, GNB1, GNG7, GNG13).
- GNAL group activates ADCY3.
- ADCY3 activates 3',5'-Cyclic AMP.
- 3',5'-Cyclic AMP activates CNGA2/CNGA4/CNGB1.
- Calcium cation activates ANO2.
- Calcium cation activates NCALD by binding.
- NCALD activates GUCY2D.
- GUCY2D activates 3',5'-Cyclic GMP.
- 3',5'-Cyclic GMP activates PRKG1/PRKG2 and CNGA3.
- GRK3/GRK2 inhibits 112301713 [OLFR]/112303223 [OLFR] by phosphorylation.
- 3',5'-Cyclic AMP activates PRKACA/PRKACB.
- PRKACA/PRKACB inhibits 112301713 [OLFR]/112303223 [OLFR] by phosphorylation.
- ARRB2/ARRB1 inhibits 112301713 [OLFR]/112303223 [OLFR] by phosphorylation.
- RGS2 inhibits ADCY3.
- 3',5'-Cyclic GMP activates PDE2A.
- Calcium cation activates CALM2 group (CALM2, CALML6, CALM1, CALML4, CALM3, CALML3, 112301078 [CALM], 112321120 [CALM]) by binding.
- CALM2 group inhibits CNGA2/CNGA4/CNGB1.
- CALM2 group activates CAMK2G group (CAMK2G, CAMK2B, CAMK2D, CAMK2A) and PDE1A/PDE1C/PDE1B.
- CAMK2G group inhibits ADCY3 by phosphorylation.

[Genes]
- GRK3 (112310529): beta-adrenergic receptor kinase 2 [K00910; EC 2.7.11.15]
- GRK2 (112317213): beta-adrenergic receptor kinase 1 [K00910; EC 2.7.11.15]
- CALM2 (112297939): calmodulin-2 [K02183]
- CALML6 (112299615): calmodulin-like protein 6 [K02183]
- 112301078: calmodulin-beta-like [K02183]
- CALM1 (112311250): calmodulin-1 [K02183]
- CALML4 (112311702): LOW QUALITY PROTEIN: calmodulin-like protein 4 [K02183]
- CALM3 (112312926): calmodulin-3 [K02183]
- 112321120: calmodulin-like [K02183]
- CALML3 (112322988): calmodulin-like protein 3 [K02183]
- 112301713: olfactory receptor 6M1 [K04257]
- 112303223: olfactory receptor 10T2-like [K04257]
- PRKACA (112301523): cAMP-dependent protein kinase catalytic subunit alpha [K04345; EC 2.7.11.11]
- PRKACB (112309395): cAMP-dependent protein kinase catalytic subunit beta [K04345; EC 2.7.11.11]
- ARRB2 (112308595): beta-arrestin-2 isoform X1 [K04439]
- ARRB1 (112315831): beta-arrestin-1 [K04439]
- CAMK2G (112305463): calcium/calmodulin-dependent protein kinase type II subunit gamma [K04515; EC 2.7.11.17]
- CAMK2B (112306861): calcium/calmodulin-dependent protein kinase type II subunit beta isoform X1 [K04515; EC 2.7.11.17]
- CAMK2D (112312435): calcium/calmodulin-dependent protein kinase type II subunit delta isoform X1 [K04515; EC 2.7.11.17]
- CAMK2A (112319561): calcium/calmodulin-dependent protein kinase type II subunit alpha isoform X1 [K04515; EC 2.7.11.17]
- GNB1 (112299038): guanine nucleotide-binding protein G(I)/G(S)/G(T) subunit beta-1 isoform X1 [K04536]
- GNG7 (112312610): guanine nucleotide-binding protein G(I)/G(S)/G(O) subunit gamma-7 [K04543]
- GNG13 (112298501): guanine nucleotide-binding protein G(I)/G(S)/G(O) subunit gamma-13 [K04547]
- GNAL (112322569): guanine nucleotide-binding protein G(olf) subunit alpha isoform X1 [K04633]
- CNGA2 (112296277): cyclic nucleotide-gated olfactory channel [K04949]
- CNGA3 (112315188): cyclic nucleotide-gated cation channel alpha-3 [K04950]
- CNGA4 (112312801): cyclic nucleotide-gated cation channel alpha-4 [K04951]
- CNGB1 (112296715): LOW QUALITY PROTEIN: cyclic nucleotide-gated cation channel beta-1 [K04952]
- SLC8A1 (112297967): sodium/calcium exchanger 1 isoform X1 [K05849]
- SLC8A3 (112311468): sodium/calcium exchanger 3 isoform X1 [K05849]
- SLC8A2 (112312910): sodium/calcium exchanger 2 isoform X1 [K05849]
- PRKG1 (112307314): cGMP-dependent protein kinase 1 [K07376; EC 2.7.11.12]
- ADCY3 (112297750): adenylate cyclase type 3 [K08043; EC 4.6.1.1]
- GUCY2D (112308750): retinal guanylyl cyclase 1 [K12321; EC 4.6.1.2]
- SLC24A4 (112311547): sodium/potassium/calcium exchanger 4 isoform X1 [K13752]
- PDE1A (112305800): calcium/calmodulin-dependent 3',5'-cyclic nucleotide phosphodiesterase 1A [K13755; EC 3.1.4.17]
- PDE1C (112307030): calcium/calmodulin-dependent 3',5'-cyclic nucleotide phosphodiesterase 1C isoform X1 [K13755; EC 3.1.4.17]
- PDE1B (112318376): calcium/calmodulin-dependent 3',5'-cyclic nucleotide phosphodiesterase 1B isoform X1 [K13755; EC 3.1.4.17]
- RGS2 (112318831): regulator of G-protein signaling 2 [K18154]
- PDE2A (112315965): cGMP-dependent 3',5'-cyclic phosphodiesterase [K18283; EC 3.1.4.17]
- PRKG2 (112319697): cGMP-dependent protein kinase 2 isoform X1 [K19477; EC 2.7.11.12]
- ANO2 (112321987): anoctamin-2 [K19497]
- NCALD (112315338): neurocalcin-delta [K19695]

The pathway described above: Olfactory transduction - Desmodus rotundus (common vampire bat)
KEGG pathway dro04740
Class: Organismal Systems > Sensory system
